L-methionine biosynthesis via de novo pathway in Obba rivulosa

Class: Amino-acid biosynthesis. Proteins placed by automatic annotation (unreviewed entries).

Sub-pathway: L-homoserine from L-aspartate
Step 2 of 3: aspartate-semialdehyde dehydrogenase (EC 1.2.1.11). Genes: OBBRIDRAFT_810459 (A0A8E2DRJ8)
  L-aspartate 4-semialdehyde + phosphate + NADP(+) = 4-phospho-L-aspartate + NADPH + H(+) [RHEA:24284]
Step 3 of 3: homoserine dehydrogenase (EC 1.1.1.3). Genes: OBBRIDRAFT_27402 (A0A8E2AZ91)
  L-homoserine + NADP(+) = L-aspartate 4-semialdehyde + NADPH + H(+) [RHEA:15761]

Not placed at a step:
Other members. Genes: OBBRIDRAFT_824438 (A0A8E2DLV0)
